Organism: Sediminibacillus dalangtanensis DP4-553-S, genome GCF_017792025.1 (Bacilli); 18 of 23 orthologous groups of one pathway present.

- AroGA, 3-deoxy-D-arabino-heptulosonate 7-phosphate (DAHP) synthase (COG2876; EC 2.5.1.54): ERJ70_RS12910 (WP_209365252.1, 352 aa)
  D-erythrose 4-phosphate + phosphoenolpyruvate + H2O = 7-phospho-2-dehydro-3-deoxy-D-arabino-heptonate + phosphate
- AroB, 3-dehydroquinate synthetase (COG0337; EC 4.2.3.4): ERJ70_RS10360 (WP_209364824.1, 359 aa)
  7-phospho-2-dehydro-3-deoxy-D-arabino-heptonate = 3-dehydroquinate + phosphate
- AroQ, 3-dehydroquinate dehydratase (COG0757; EC 4.2.1.10): ERJ70_RS11205 (WP_209364971.1, 146 aa)
  3-dehydroquinate = 3-dehydroshikimate + H2O
- AroE, Shikimate 5-dehydrogenase (COG0169; EC 1.1.1.25): ERJ70_RS11765 (WP_209365058.1, 284 aa)
  shikimate + NADP(+) = 3-dehydroshikimate + NADPH + H(+)
- AroK, Shikimate kinase (COG0703; EC 2.7.1.71): ERJ70_RS11270 (WP_209364982.1, 171 aa)
  shikimate + ATP = 3-phosphoshikimate + ADP + H(+)
- AroA, 5-enolpyruvylshikimate-3-phosphate synthase (COG0128; EC 2.5.1.19): ERJ70_RS10340 (WP_209364820.1, 432 aa)
  3-phosphoshikimate + phosphoenolpyruvate = 5-O-(1-carboxyvinyl)-3-phosphoshikimate + phosphate
- AroC, Chorismate synthase (COG0082; EC 4.2.3.5): ERJ70_RS10365 (WP_209364825.1, 388 aa)
  5-O-(1-carboxyvinyl)-3-phosphoshikimate = chorismate + phosphate
- PheA, Chorismate mutase (COG1605; EC 5.4.99.5): ERJ70_RS12910 (WP_209365252.1, 352 aa)
  chorismate = prephenate
- AroH, Chorismate mutase AroH (COG4401; EC 5.4.99.5): ERJ70_RS10355 (WP_209364823.1, 120 aa)
  chorismate = prephenate
- PheA2, Prephenate dehydratase (COG0077; EC 4.2.1.51): ERJ70_RS12060 (WP_209365103.1, 286 aa)
  prephenate + H(+) = 3-phenylpyruvate + CO2 + H2O
- TyrA, Prephenate dehydrogenase (COG0287; EC 1.3.1.12): ERJ70_RS10345 (WP_209364821.1, 366 aa)
  prephenate + NAD(+) = 3-(4-hydroxyphenyl)pyruvate + CO2 + NADH
- TrpE, Anthranilate/para-aminobenzoate synthases component I (COG0147): ERJ70_RS18020 (WP_209366119.1, 470 aa)
- PabA, Anthranilate/para-aminobenzoate synthase component II (glutamine amidotransferase) (COG0512): ERJ70_RS18015 (WP_209366118.1, 200 aa)
- TrpD, Anthranilate phosphoribosyltransferase glycosyltransferase domain (COG0547; EC 2.4.2.18): ERJ70_RS18010 (WP_209366117.1, 342 aa)
  N-(5-phospho-beta-D-ribosyl)anthranilate + diphosphate = 5-phospho-alpha-D-ribose 1-diphosphate + anthranilate
- TrpF, Phosphoribosylanthranilate isomerase (COG0135; EC 5.3.1.24): ERJ70_RS20075 (WP_245208055.1, 205 aa)
  N-(5-phospho-beta-D-ribosyl)anthranilate = 1-(2-carboxyphenylamino)-1-deoxy-D-ribulose 5-phosphate
- TrpC, Indole-3-glycerol phosphate synthase (COG0134; EC 4.1.1.48): ERJ70_RS20080 (WP_245208056.1, 258 aa)
  1-(2-carboxyphenylamino)-1-deoxy-D-ribulose 5-phosphate + H(+) = (1S,2R)-1-C-(indol-3-yl)glycerol 3-phosphate + CO2 + H2O
- TrpA, Tryptophan synthase alpha chain (COG0159; EC 4.2.1.20): ERJ70_RS17995 (WP_209366115.1, 265 aa)
  (1S,2R)-1-C-(indol-3-yl)glycerol 3-phosphate + L-serine = D-glyceraldehyde 3-phosphate + L-tryptophan + H2O
- TrpB, Tryptophan synthase beta chain (COG0133; EC 4.2.1.20): ERJ70_RS18000 (WP_209366116.1, 401 aa)
  (1S,2R)-1-C-(indol-3-yl)glycerol 3-phosphate + L-serine = D-glyceraldehyde 3-phosphate + L-tryptophan + H2O
Not found in this genome: AroG1 (COG0722), AroG2 (COG3200), AroD (COG0710), AroK2 (COG1685), TrpB2 (COG1350)

Pathway or system: Aromatic amino acid biosynthesis.
